Pathway: D-Amino acid metabolism - Chryseobacterium gambrini
KEGG pathway cgam00470
Organism: Chryseobacterium gambrini (Prokaryotes > Bacteria > Bacteroidota > Chryseobacterium)
The steps and any description are KEGG's general ones. This genome's genes are matched to them by orthology.
Only part of this genome's gene assignments is listed here.
Class: Metabolism > Metabolism of other amino acids

[Reactions]
D-Alanine => D-Alanyl-D-alanine. ATP + 2 D-Alanine <=> ADP + Orthophosphate + D-Alanyl-D-alanine (R01150, EC 6.3.2.4). Catalysed by D-alanine-D-alanine ligase: PFY09_16440.
D-Glutamate => UDP-N-acetylmuramoyl-L-alanyl-D-glutamate. ATP + UDP-N-acetylmuramoyl-L-alanine + D-Glutamate <=> ADP + Orthophosphate + UDP-N-acetylmuramoyl-L-alanyl-D-glutamate (R02783, EC 6.3.2.9). Catalysed by UDP-N-acetylmuramoylalanine--D-glutamate ligase: murD (PFY09_13375).
L-Glutamate <=> D-Glutamate (R00260, EC 5.1.1.3). Catalysed by glutamate racemase: murI (PFY09_16465).
LL-2,6-Diaminoheptanedioate <=> meso-2,6-Diaminoheptanedioate (R02735, EC 5.1.1.7). Catalysed by diaminopimelate epimerase: dapF (PFY09_00350).
meso-2,6-Diaminoheptanedioate => L-Lysine. meso-2,6-Diaminoheptanedioate <=> L-Lysine + CO2 (R00451, EC 4.1.1.20). Catalysed by diaminopimelate decarboxylase: lysA (PFY09_13760).
